Oxidative phosphorylation in Anthonomus grandis

Class: Energy metabolism. Proteins placed by automatic annotation (unreviewed entries).

Member: cytochrome-c oxidase (EC 7.1.1.9). Genes: COI (M1GJ16)
  4 Fe(II)-[cytochrome c] + O2 + 8 H(+)(in) = 4 Fe(III)-[cytochrome c] + 2 H2O + 4 H(+)(out) [RHEA:11436]
